MapMan bin: Protein modification > lipidation > Cys-linked prenylation > type-I protein prenyltransferase heterodimer > subunit alpha
Species: Prasinoderma coloniale
Database: MapMan bin assignment (PLAZA 5.0)
Identifier: 18.3.2.1.1
Parent bin: Protein modification > lipidation > Cys-linked prenylation > type-I protein prenyltransferase heterodimer

Genes assigned to this bin (1):
- PRCOL_00002257
